Organism: Cenchrus purpureus
Source: MapMan bin assignment (PLAZA 5.0)

Genes assigned to this bin (3):
- GWHGAORA034137
- GWHGAORA040753
- GWHGAORA040789

MapMan bin: Carbohydrate metabolism > nucleotide sugar biosynthesis > UDP-N-acetylglucosamine biosynthesis > de novo biosynthesis > N-acetylglucosamine-phosphate mutase
Identifier: 3.13.9.1.3
Parent bin: Carbohydrate metabolism > nucleotide sugar biosynthesis > UDP-N-acetylglucosamine biosynthesis > de novo biosynthesis
